# Citrate cycle (TCA cycle) - Paucibacter sediminis
KEGG pathway pais00020
Organism: Paucibacter sediminis (Prokaryotes > Bacteria > Betaproteobacteria > Roseateles)
Genes are placed on KEGG's reference pathway by orthology. The organism may not use every step.
Only part of this genome's gene assignments is listed here.
Class: Metabolism > Carbohydrate metabolism

[Citrate cycle, second carbon oxidation, 2-oxoglutarate => oxaloacetate (module M00011, complete in this genome)]
1) 2-Oxoglutarate + Enzyme N6-(lipoyl)lysine => [Dihydrolipoyllysine-residue succinyltransferase] S-succinyldihydrolipoyllysine. Reaction R00621 then R03316 or R01700.
2) [Dihydrolipoyllysine-residue succinyltransferase] S-succinyldihydrolipoyllysine <=> Succinyl-CoA + Enzyme N6-(dihydrolipoyl)lysine. Succinyl-CoA + Enzyme N6-(dihydrolipoyl)lysine <=> CoA + [Dihydrolipoyllysine-residue succinyltransferase] S-succinyldihydrolipoyllysine (R02570, EC 2.3.1.61). Catalysed by 2-oxoglutarate dehydrogenase E2 component (dihydrolipoamide succinyltransferase): odhB (PFX98_23675).
3) Enzyme N6-(dihydrolipoyl)lysine <=> Enzyme N6-(lipoyl)lysine. Reaction R07618.
4) Succinyl-CoA <=> Succinate. ATP + Succinate + CoA <=> ADP + Orthophosphate + Succinyl-CoA (R00405, EC 6.2.1.5). Catalysed by succinyl-CoA synthetase alpha subunit: sucD (PFX98_05910); succinyl-CoA synthetase beta subunit: sucC (PFX98_05915).
5) Succinate <=> Fumarate. Quinone + Succinate <=> Hydroquinone + Fumarate (R02164, EC 1.3.5.1). Catalysed by succinate dehydrogenase flavoprotein subunit: sdhA (PFX98_18455); succinate dehydrogenase cytochrome b subunit: sdhC (PFX98_18445); succinate dehydrogenase membrane anchor subunit: sdhD (PFX98_18450); succinate dehydrogenase flavoprotein subunit: frdA (PFX98_11885); succinate dehydrogenase subunit D: frdD (PFX98_11900).
6) Fumarate <=> (S)-Malate. (S)-Malate <=> Fumarate + H2O (R01082, EC 4.2.1.2). Catalysed by fumarate hydratase, class I: PFX98_22320; fumarate hydratase, class II: fumC (PFX98_00345).
7) (S)-Malate => Oxaloacetate. Reaction R00342 or R00361.

[Citrate cycle, first carbon oxidation, oxaloacetate => 2-oxoglutarate (module M00010, complete in this genome)]
1) Oxaloacetate + Acetyl-CoA <=> Citrate. Reaction R00351.
2) Citrate <=> Isocitrate. Citrate <=> cis-Aconitate + H2O (R01325, EC 4.2.1.3). Catalysed by aconitate hydratase 2 / 2-methylisocitrate dehydratase: acnB (PFX98_18410); aconitate hydratase A / 2-methylisocitrate dehydratase: acnA (PFX98_22090). Then: Isocitrate <=> cis-Aconitate + H2O (R01900, EC 4.2.1.3). Catalysed by aconitate hydratase 2 / 2-methylisocitrate dehydratase: acnB; aconitate hydratase A / 2-methylisocitrate dehydratase: acnA. Alternatively: Citrate <=> Isocitrate (R01324, EC 4.2.1.3). Catalysed by aconitate hydratase 2 / 2-methylisocitrate dehydratase: acnB; aconitate hydratase A / 2-methylisocitrate dehydratase: acnA.
3) Isocitrate => 2-Oxoglutarate. Reaction R01899 then R00268 or R00267 or R00709.

[Further reactions]
- Pyruvate <=> Acetyl-CoA. 2 Reduced ferredoxin + Acetyl-CoA + CO2 + 2 H+ <=> 2 Oxidized ferredoxin + Pyruvate + CoA (R01196, EC 1.2.7.1). Catalysed by pyruvate ferredoxin oxidoreductase alpha subunit: porA (PFX98_11945).
- Pyruvate + Thiamin diphosphate => 2-(alpha-Hydroxyethyl)thiamine diphosphate. Pyruvate + Thiamin diphosphate <=> 2-(alpha-Hydroxyethyl)thiamine diphosphate + CO2 (R00014, EC 1.2.4.1). Catalysed by pyruvate dehydrogenase E1 component: aceE (PFX98_24375).
- 2-(alpha-Hydroxyethyl)thiamine diphosphate + Enzyme N6-(lipoyl)lysine <=> [Dihydrolipoyllysine-residue acetyltransferase] S-acetyldihydrolipoyllysine + Thiamin diphosphate (R03270, EC 1.2.4.1). Catalysed by pyruvate dehydrogenase E1 component: aceE.
- [Dihydrolipoyllysine-residue acetyltransferase] S-acetyldihydrolipoyllysine <=> Acetyl-CoA + Enzyme N6-(dihydrolipoyl)lysine. Acetyl-CoA + Enzyme N6-(dihydrolipoyl)lysine <=> CoA + [Dihydrolipoyllysine-residue acetyltransferase] S-acetyldihydrolipoyllysine (R02569, EC 2.3.1.12). Catalysed by pyruvate dehydrogenase E2 component (dihydrolipoyllysine-residue acetyltransferase): aceF (PFX98_24370).

[Modules complete in this genome]
- Citrate cycle, first carbon oxidation, oxaloacetate => 2-oxoglutarate (M00010)
- Citrate cycle, second carbon oxidation, 2-oxoglutarate => oxaloacetate (M00011)
- Gluconeogenesis, oxaloacetate => fructose-6P (M00003)
